Organism: Actinopolyspora xinjiangensis. Proteins placed by automatic annotation (unreviewed entries).

Sub-pathway: 2-oxobutanoate from pyruvate
Step 1 of 3: (R)-citramalate synthase (EC 2.3.3.21). Genes: SAMN04487905_104330 (A0A1H0T4H8)
  pyruvate + acetyl-CoA + H2O = (3R)-citramalate + CoA + H(+) [RHEA:19045]

Sub-pathway: L-isoleucine from 2-oxobutanoate
Step 1 of 4: acetolactate synthase (EC 2.2.1.6). Genes: SAMN04487905_102295 (A0A1H0QLJ5), SAMN04487905_104335 (A0A1H0T478), SAMN04487905_104336 (A0A1H0T495)
  2 pyruvate + H(+) = (2S)-2-acetolactate + CO2 [RHEA:25249]
Step 2 of 4: ketol-acid reductoisomerase (NADP(+)) (EC 1.1.1.86); ketol-acid reductoisomerase [NAD(P)(+)] (EC 1.1.1.383). Genes: ilvC (SAMN04487905_104334, A0A1H0T511)
  (2R)-2,3-dihydroxy-3-methylbutanoate + NADP(+) = (2S)-2-acetolactate + NADPH + H(+) [RHEA:22068]
  (2R,3R)-2,3-dihydroxy-3-methylpentanoate + NADP(+) = (S)-2-ethyl-2-hydroxy-3-oxobutanoate + NADPH + H(+) [RHEA:13493]
Step 3 of 4: dihydroxy-acid dehydratase (EC 4.2.1.9). Genes: ilvD (SAMN04487905_104361, A0A1H0T696)
  (2R)-2,3-dihydroxy-3-methylbutanoate = 3-methyl-2-oxobutanoate + H2O [RHEA:24809]
  (2R,3R)-2,3-dihydroxy-3-methylpentanoate = (S)-3-methyl-2-oxopentanoate + H2O [RHEA:27694]
Step 3 of 4: dihydroxy-acid dehydratase (EC 4.2.1.9). Genes: ilvD (SAMN04487905_104338, A0A1H0T5S4)
  (2R,3R)-2,3-dihydroxy-3-methylpentanoate = (S)-3-methyl-2-oxopentanoate + H2O [RHEA:27694]
  (2R)-2,3-dihydroxy-3-methylbutanoate = 3-methyl-2-oxobutanoate + H2O [RHEA:24809]
Step 4 of 4: branched-chain-amino-acid transaminase (EC 2.6.1.42). Genes: SAMN04487905_10524 (A0A1H0TFY5)
  L-leucine + 2-oxoglutarate = 4-methyl-2-oxopentanoate + L-glutamate [RHEA:18321]
  L-valine + 2-oxoglutarate = 3-methyl-2-oxobutanoate + L-glutamate [RHEA:24813]
  L-isoleucine + 2-oxoglutarate = (S)-3-methyl-2-oxopentanoate + L-glutamate [RHEA:24801]

Pathway: L-isoleucine biosynthesis (amino-acid biosynthesis) in Actinopolyspora xinjiangensis.
